Organism: Solanum lycopersicum
Source: MapMan bin assignment (PLAZA 5.0)

Genes assigned to this bin (1):
- LOC101251033 (pentatricopeptide repeat-containing protein At2g45350, chloroplastic)

MapMan bin: RNA processing > organelle machinery > RNA modification > C-to-U RNA editing > PPR-type RNA editing factor activities > RNA editing factor (CRR4)
Identifier: 16.11.3.3.4.56
Parent bin: RNA processing > organelle machinery > RNA modification > C-to-U RNA editing > PPR-type RNA editing factor activities
